External stimuli response > pathogen > pattern-triggered immunity (PTI) network > fungal elicitor response
Trifolium pratense, MapMan bin assignment (PLAZA 5.0)

Identifier: 26.9.1.2
Parent bin: External stimuli response > pathogen > pattern-triggered immunity (PTI) network
Child terms with annotated genes: External stimuli response > pathogen > pattern-triggered immunity (PTI) network > fungal elicitor response > CERK1-LYK5 chitin receptor complex (5); External stimuli response > pathogen > pattern-triggered immunity (PTI) network > fungal elicitor response > chitin receptor protein kinase (CEBiP) (1); External stimuli response > pathogen > pattern-triggered immunity (PTI) network > fungal elicitor response > protein kinase (PBL27/RLCK185) (4)

External stimuli response > pathogen > pattern-triggered immunity (PTI) network > fungal elicitor response > CERK1-LYK5 chitin receptor complex (5):
- TPR.G38356
- TPR.G13133
- TPR.G14464
- TPR.G31829
- TPR.G14463

External stimuli response > pathogen > pattern-triggered immunity (PTI) network > fungal elicitor response > chitin receptor protein kinase (CEBiP) (1):
- TPR.G31243

External stimuli response > pathogen > pattern-triggered immunity (PTI) network > fungal elicitor response > protein kinase (PBL27/RLCK185) (4):
- TPR.G36976
- TPR.G1507
- TPR.G8899
- TPR.G10546
